One subsystem of 2730922.3 (emmamglass/ProbioticsAndWomensHealth), a genome-scale metabolic model of Acinetobacter geminorum: 12 reactions and 21 genes.
The model file names no subsystems; reactions are grouped by the subsystem or pathway that their identifiers have in BiGG, VMH, KEGG or MetaCyc, so a group may be only a fragment of its pathway.
Identifiers like acw:A0J50_03770 are KEGG genes, often of other species, which seem to stand in for this genome's matching genes.

- Succinate + Q <-> Fumarate + QH2 in the cytosol. Complex_II (EC 1.3.5.1), encoded by acw:A0J50_03770 or acc:BDGL_002153 or acb:A1S_2712 or alc:OTEC02_03950 or sutk:FG381_02715.
- L-Malate <-> H2O + Fumarate in the cytosol. Fumarate Hydratase (EC 4.2.1.2), encoded by rpj:N234_35890 or acw:A0J50_07215 or acc:BDGL_003393.
- ATP + CoA + Succinate <-> ADP + Phosphate + Succinyl-CoA in the cytosol. Succinate Thiokinase (EC 6.2.1.5), encoded by acb:A1S_2718 or acb:A1S_2719.
- Dihydrolipoamide-E + Succinyl-CoA <-> S-Succinyldihydrolipoamide-E + CoA in the cytosol. 2-oxoacid dehydrogenase family protein (EC 2.3.1.61), encoded by alc:OTEC02_03970.
- Enzyme N6-(lipoyl)lysine + 3-Carboxy-1-hydroxypropyl-ThPP <-> TPP + S-Succinyldihydrolipoamide-E in the cytosol. 2-oxoglutarate dehydrogenase E1 component, putative / oxoglutarate decarboxylase, putative / alpha-ketoglutaric dehydrogenase, putative (EC 1.2.4.2), encoded by acc:BDGL_002149.
- TPP + 2-Oxoglutarate + H+ -> 3-Carboxy-1-hydroxypropyl-ThPP + CO2 in the cytosol. 2-Oxoglutarate Dehydrogenase E1 Component, Putative / Oxoglutarate Decarboxylase, Putative / Alpha-Ketoglutaric Dehydrogenase, Putative (EC 1.2.4.2), encoded by acc:BDGL_002149.
- NAD + L-Malate <-> NADH + Oxaloacetate + H+ in the cytosol. Malate Dehydrogenase (Nad) (EC 1.1.1.299, 1.1.1.37), encoded by asj:AsACE_CH02435.
- H2O + Acetyl-CoA + Oxaloacetate -> CoA + H+ + Citrate in the cytosol. Citrate Synthase (EC 2.3.3.1, 2.3.3.16, 2.3.3.3), encoded by acc:BDGL_002157.
- Citrate <-> H2O + cis-Aconitate in the cytosol. Aconitate Hydratase (EC 4.2.1.3, 4.2.1.4), encoded by paca:ID47_04575 or acc:BDGL_001615 or abad:ABD1_05220 or att:AMQ28_00990 or hyf:DTO96_101282.
- cis-Aconitate + H2O <-> Isocitrate in the cytosol. Aconitate Hydratase, Cytoplasmic, Putative / Citrate Hydro-Lyase/Aconitase, Putative (EC 4.2.1.3), encoded by paca:ID47_04575 or acc:BDGL_001615 or abad:ABD1_05220 or att:AMQ28_00990 or hyf:DTO96_101282.
- NADP + Isocitrate <-> NADPH + H+ + Oxalosuccinate in the cytosol. Isocitrate:Nadp+ Oxidoreductase (EC 1.1.1.42), encoded by acw:A0J50_04805 or alc:OTEC02_04995.
- Oxalosuccinate + H+ -> CO2 + 2-Oxoglutarate in the cytosol. IDH (ambiguous) (EC 1.1.1.42, 4.1.1.-), encoded by acw:A0J50_04805 or alc:OTEC02_04995.

Subsystem: Citrate cycle (TCA cycle)